# Glycolysis / Gluconeogenesis - Micromonas commoda
KEGG pathway mis00010
Organism: Micromonas commoda (Eukaryotes > Plants > Green algae > Mamiellophyceae)
Projected from a reference pathway through KEGG orthologs, so not all of it need apply to this organism.
Class: Metabolism > Carbohydrate metabolism

Glycolysis is the process of converting glucose into pyruvate and generating small amounts of ATP (energy) and NADH (reducing power). It is a central pathway that produces important precursor metabolites: six-carbon compounds of glucose-6P and fructose-6P and three-carbon compounds of glycerone-P, glyceraldehyde-3P, glycerate-3P, phosphoenolpyruvate, and pyruvate. Acetyl-CoA, another important precursor metabolite, is produced by oxidative decarboxylation of pyruvate. When the enzyme genes of this pathway are examined in completely sequenced genomes, the reaction steps of three-carbon compounds from glycerone-P to pyruvate form a conserved core module, which is found in almost all organisms and which sometimes contains operon structures in bacterial genomes. Gluconeogenesis is a synthesis pathway of glucose from noncarbohydrate precursors. It is essentially a reversal of glycolysis with minor variations of alternative paths.

Glycolysis (Embden-Meyerhof pathway), glucose => pyruvate (module M00001, complete in this genome):
1. alpha-D-Glucose => alpha-D-Glucose 6-phosphate. ATP + alpha-D-Glucose <=> ADP + alpha-D-Glucose 6-phosphate (R01786, EC 2.7.1.2). Catalysed by glucokinase: MICPUN_81933.
2. alpha-D-Glucose 6-phosphate <=> D-Fructose 6-phosphate (R13199, EC 5.3.1.9). Catalysed by glucose-6-phosphate isomerase: PGI (MICPUN_104983).
3. D-Fructose 6-phosphate => D-Fructose 1,6-bisphosphate. ATP + D-Fructose 6-phosphate <=> ADP + D-Fructose 1,6-bisphosphate (R00756, EC 2.7.1.11). Catalysed by 6-phosphofructokinase 1: PFK (MICPUN_63659), MICPUN_97915.
4. D-Fructose 1,6-bisphosphate <=> Glycerone phosphate + D-Glyceraldehyde 3-phosphate (R01068, EC 4.1.2.13). Catalysed by fructose-bisphosphate aldolase, class I: FBAI (MICPUN_104729), FBAI.1 (MICPUN_104949), MICPUN_96164; fructose-bisphosphate aldolase, class II: FBAII (MICPUN_104879).
5. Glycerone phosphate <=> D-Glyceraldehyde 3-phosphate. D-Glyceraldehyde 3-phosphate <=> Glycerone phosphate (R01015, EC 5.3.1.1). Catalysed by triosephosphate isomerase (TIM): MICPUN_64258, TIM (MICPUN_86041).
6. D-Glyceraldehyde 3-phosphate <=> 3-Phospho-D-glyceroyl phosphate. D-Glyceraldehyde 3-phosphate + Orthophosphate + NAD+ <=> 3-Phospho-D-glyceroyl phosphate + NADH + H+ (R01061, EC 1.2.1.12). Catalysed by glyceraldehyde 3-phosphate dehydrogenase (phosphorylating): GAPDH (MICPUN_104954), MICPUN_97419.
7. 3-Phospho-D-glyceroyl phosphate <=> 3-Phospho-D-glycerate. ATP + 3-Phospho-D-glycerate <=> ADP + 3-Phospho-D-glyceroyl phosphate (R01512, EC 2.7.2.3). Catalysed by phosphoglycerate kinase: PGK_1 (MICPUN_104767), PGK_2 (MICPUN_104803).
8. 3-Phospho-D-glycerate <=> 2-Phospho-D-glycerate. 2-Phospho-D-glycerate <=> 3-Phospho-D-glycerate (R01518, EC 5.4.2.11, 5.4.2.12). Catalysed by 2,3-bisphosphoglycerate-independent phosphoglycerate mutase: PGM1 (MICPUN_96333); 2,3-bisphosphoglycerate-dependent phosphoglycerate mutase: MICPUN_79152.
9. 2-Phospho-D-glycerate <=> Phosphoenolpyruvate. 2-Phospho-D-glycerate <=> Phosphoenolpyruvate + H2O (R00658, EC 4.2.1.11). Catalysed by enolase 1/2/3: MICPUN_107587.
10. Phosphoenolpyruvate => Pyruvate. ATP + Pyruvate <=> ADP + Phosphoenolpyruvate (R00200, EC 2.7.1.40). Catalysed by pyruvate kinase: MICPUN_100158, MICPUN_104841, PK (MICPUN_112645), MICPUN_56945, MICPUN_59187, MICPUN_82586, MICPUN_93072.

Pyruvate oxidation, pyruvate => acetyl-CoA (module M00307, complete in this genome):
1. Pyruvate + Thiamin diphosphate => 2-(alpha-Hydroxyethyl)thiamine diphosphate. Pyruvate + Thiamin diphosphate <=> 2-(alpha-Hydroxyethyl)thiamine diphosphate + CO2 (R00014, EC 1.2.4.1). Catalysed by pyruvate dehydrogenase E1 component subunit alpha: MICPUN_89160; pyruvate dehydrogenase E1 component subunit beta: ODP1 (MICPUN_86033).
2. 2-(alpha-Hydroxyethyl)thiamine diphosphate + Enzyme N6-(lipoyl)lysine <=> [Dihydrolipoyllysine-residue acetyltransferase] S-acetyldihydrolipoyllysine + Thiamin diphosphate (R03270, EC 1.2.4.1). Catalysed by pyruvate dehydrogenase E1 component subunit alpha: MICPUN_89160; pyruvate dehydrogenase E1 component subunit beta: ODP1.
3. [Dihydrolipoyllysine-residue acetyltransferase] S-acetyldihydrolipoyllysine <=> Acetyl-CoA + Enzyme N6-(dihydrolipoyl)lysine. Acetyl-CoA + Enzyme N6-(dihydrolipoyl)lysine <=> CoA + [Dihydrolipoyllysine-residue acetyltransferase] S-acetyldihydrolipoyllysine (R02569, EC 2.3.1.12). Catalysed by pyruvate dehydrogenase E2 component (dihydrolipoyllysine-residue acetyltransferase): MICPUN_68004, MICPUN_96619, MICPUN_96637.
Alternative to steps 1-3: Pyruvate => Acetyl-CoA. Pyruvate + CoA + NAD+ <=> Acetyl-CoA + CO2 + NADH + H+ (R00209, EC 1.2.1.104). Catalysed by pyruvate dehydrogenase E1 component subunit alpha: MICPUN_89160; pyruvate dehydrogenase E1 component subunit beta: ODP1; dihydrolipoyl dehydrogenase: MICPUN_104967, LPD_B273 (MICPUN_104984); pyruvate dehydrogenase E2 component (dihydrolipoyllysine-residue acetyltransferase): MICPUN_68004, MICPUN_96619, MICPUN_96637.
4. Enzyme N6-(dihydrolipoyl)lysine <=> Enzyme N6-(lipoyl)lysine. Enzyme N6-(dihydrolipoyl)lysine + NAD+ <=> Enzyme N6-(lipoyl)lysine + NADH + H+ (R07618, EC 1.8.1.4). Catalysed by dihydrolipoyl dehydrogenase: MICPUN_104967, LPD_B273.

Further reactions:
D-Fructose 1,6-bisphosphate => D-Fructose 6-phosphate. D-Fructose 1,6-bisphosphate + H2O <=> D-Fructose 6-phosphate + Orthophosphate (R00762, EC 3.1.3.11). Catalysed by fructose-1,6-bisphosphatase I: FBPASE_1 (MICPUN_103879), FBPASE_3 (MICPUN_87980), FBPASE_4 (MICPUN_96739).
alpha-D-Glucose <=> beta-D-Glucose (R01602, EC 5.1.3.3). Catalysed by aldose 1-epimerase: MICPUN_87498.
beta-D-Glucose => beta-D-Glucose 6-phosphate. ATP + beta-D-Glucose <=> ADP + beta-D-Glucose 6-phosphate (R01600, EC 2.7.1.2). Catalysed by glucokinase: MICPUN_81933.
alpha-D-Glucose 6-phosphate <=> beta-D-Glucose 6-phosphate (R02739, EC 5.1.3.15, 5.3.1.9). Catalysed by glucose-6-phosphate 1-epimerase: MICPUN_109007, MICPUN_55230, MICPUN_87522, MICPUN_98755; glucose-6-phosphate isomerase: PGI.
alpha-D-Glucose 6-phosphate <=> beta-D-Fructose 6-phosphate (R02740, EC 5.3.1.9). Catalysed by glucose-6-phosphate isomerase: PGI.
D-Fructose 6-phosphate <=> D-Fructose 1,6-bisphosphate. Diphosphate + D-Fructose 6-phosphate <=> Orthophosphate + D-Fructose 1,6-bisphosphate (R00764, EC 2.7.1.90). Catalysed by diphosphate-dependent phosphofructokinase: MICPUN_66924.
D-Glyceraldehyde 3-phosphate => 3-Phospho-D-glycerate. D-Glyceraldehyde 3-phosphate + NADP+ + H2O <=> 3-Phospho-D-glycerate + NADPH + H+ (R01058, EC 1.2.1.9). Catalysed by glyceraldehyde-3-phosphate dehydrogenase (NADP+): MICPUN_96517.
Pyruvate <=> Phosphoenolpyruvate. ATP + Pyruvate + Orthophosphate <=> AMP + Phosphoenolpyruvate + Diphosphate (R00206, EC 2.7.9.1). Catalysed by pyruvate, orthophosphate dikinase: MICPUN_104991, PPDK (MICPUN_96907).
Acetate => Acetyl-CoA. ATP + Acetate + CoA <=> AMP + Diphosphate + Acetyl-CoA (R00235, EC 6.2.1.1). Catalysed by acetyl-CoA synthetase: ACS (MICPUN_104547).
Acetaldehyde <=> Acetate. Acetaldehyde + NAD+ + H2O <=> Acetate + NADH + H+ (R00710, EC 1.2.1.3). Catalysed by aldehyde dehydrogenase (NAD+): ALDH (MICPUN_113300), MICPUN_81136.
Ethanol <=> Acetaldehyde. Ethanol + NADP+ <=> Acetaldehyde + NADPH + H+ (R00746, EC 1.1.1.2). Catalysed by alcohol dehydrogenase (NADP+): MICPUN_80447, MICPUN_84021, MICPUN_86329.
Ethanol <=> Acetaldehyde. Ethanol + NAD+ <=> Acetaldehyde + NADH + H+ (R00754, EC 1.1.1.1). Catalysed by S-(hydroxymethyl)glutathione dehydrogenase / alcohol dehydrogenase: MICPUN_56654.
D-Glucose 1-phosphate <=> alpha-D-Glucose 6-phosphate (R00959, EC 5.4.2.2). Catalysed by phosphoglucomutase: PGM (MICPUN_112722).

Compounds on the reference map, across all species:
Pyruvate; Acetyl-CoA; D-Glucose; Acetate; Oxaloacetate; Thiamin diphosphate; Phosphoenolpyruvate; Acetaldehyde; D-Fructose 6-phosphate; D-Glucose 1-phosphate; Glycerone phosphate; D-Glyceraldehyde 3-phosphate; (S)-Lactate; 3-Phospho-D-glycerate; beta-D-Glucose; 3-Phospho-D-glyceroyl phosphate; alpha-D-Glucose; D-Fructose 1,6-bisphosphate; Ethanol; 2-Phospho-D-glycerate; alpha-D-Glucose 6-phosphate; 2,3-Bisphospho-D-glycerate; beta-D-Glucose 6-phosphate; Salicin; 2-(alpha-Hydroxyethyl)thiamine diphosphate; Arbutin; Arbutin 6-phosphate; Salicin 6-phosphate; Enzyme N6-(lipoyl)lysine; Enzyme N6-(dihydrolipoyl)lysine; [Dihydrolipoyllysine-residue acetyltransferase] S-acetyldihydrolipoyllysine

Modules complete in this genome:
Glycolysis, core module involving three-carbon compounds (M00002)
Glycolysis (Embden-Meyerhof pathway), glucose => pyruvate (M00001)
Pyruvate oxidation, pyruvate => acetyl-CoA (M00307)

Related pathways:
Citrate cycle (TCA cycle); Pentose phosphate pathway; Starch and sucrose metabolism; Pyruvate metabolism; Propanoate metabolism; Carbon fixation in photosynthetic organisms
